AGORA2 Faecalibacterium prausnitzii ERR1022327: Alanine and aspartate metabolism
Organism: Faecalibacterium prausnitzii ERR1022327
7 reactions and 10 genes.

1. Alanine Racemase (ALAR), EC 5.1.1.1
   L-alanine ⇌ D-alanine  (cytosol)
   Genes: ERR1022327.contigs.RAST.CDS.210

2. D-alanine--D-alanine ligase (EC 6.3.2.4) (ALAALA)
   2 D-alanine + ATP → ADP + D-Alanyl-D-alanine + H+ + phosphate  (cytosol)

3. Argininosuccinate Synthase (ARGSS), EC 6.3.4.5
   L-aspartate + ATP + L-citrulline → AMP + N(omega)-(L-Arginino)succinate + H+ + Diphosphate  (cytosol)
   Genes: ERR1022327.contigs.RAST.CDS.101 or ERR1022327.contigs.RAST.CDS.430 or ERR1022327.contigs.RAST.CDS.2126

4. Argininosuccinate Lyase (ARGSL), EC 4.3.2.1
   N(omega)-(L-Arginino)succinate ⇌ L-arginine + Fumarate  (cytosol)
   Genes: ERR1022327.contigs.RAST.CDS.2125

5. Asparagine Synthase (Glutamine-Hydrolysing) (ASNS1), EC 6.3.5.4
   L-aspartate + ATP + L-glutamine + H2O → AMP + L-asparagine + L-glutamate + H+ + Diphosphate  (cytosol)
   Genes: ERR1022327.contigs.RAST.CDS.1521

6. Aspartate Transaminase (ASPTA), EC 2.6.1.1
   2-Oxoglutarate + L-aspartate ⇌ L-glutamate + Oxaloacetate  (cytosol)
   Genes: ERR1022327.contigs.RAST.CDS.1441 or ERR1022327.contigs.RAST.CDS.2289 or ERR1022327.contigs.RAST.CDS.2538

7. asparagine synthetase (ASNS2), EC 6.3.1.1
   L-aspartate + ATP + Ammonium → AMP + L-asparagine + H+ + Diphosphate  (cytosol)
   Genes: ERR1022327.contigs.RAST.CDS.1296

Genes: ERR1022327.contigs.RAST.CDS.210, ERR1022327.contigs.RAST.CDS.2125, ERR1022327.contigs.RAST.CDS.101, ERR1022327.contigs.RAST.CDS.430, ERR1022327.contigs.RAST.CDS.2126, ERR1022327.contigs.RAST.CDS.1521, ERR1022327.contigs.RAST.CDS.1296, ERR1022327.contigs.RAST.CDS.1441, ERR1022327.contigs.RAST.CDS.2289, ERR1022327.contigs.RAST.CDS.2538